Methylglyoxal degradation in Nitrosococcus watsonii C-113

Class: Secondary metabolite metabolism. Proteins placed by automatic annotation (unreviewed entries).

Sub-pathway: (R)-lactate from methylglyoxal
Step 1 of 2: lactoylglutathione lyase (EC 4.4.1.5). Genes: Nwat_0435 (D8KA85)
  (R)-S-lactoylglutathione = methylglyoxal + glutathione [RHEA:19069]
Step 2 of 2: hydroxyacylglutathione hydrolase (EC 3.1.2.6). Genes: gloB (Nwat_1366, D8K5V6)
  an S-(2-hydroxyacyl)glutathione + H2O = a 2-hydroxy carboxylate + glutathione + H(+) [RHEA:21864]
